Propanoate metabolism - Rissa tridactyla (black-legged kittiwake)
KEGG pathway rtd00640
Organism: Rissa tridactyla (black-legged kittiwake) (Eukaryotes > Animals > Birds > other Neoaves)
Genes are placed on KEGG's reference pathway by orthology. The organism may not use every step.
Class: Metabolism > Carbohydrate metabolism

Propanoyl-CoA metabolism, propanoyl-CoA => succinyl-CoA (module M00741, complete in this genome)
1. Propanoyl-CoA => (S)-Methylmalonyl-CoA. ATP + Propanoyl-CoA + HCO3- <=> ADP + Orthophosphate + (S)-Methylmalonyl-CoA (R01859, EC 6.4.1.3). Catalysed by propionyl-CoA carboxylase alpha subunit: PCCA (128904118); propionyl-CoA carboxylase beta subunit: PCCB (128911558).
2. (S)-Methylmalonyl-CoA <=> (R)-Methylmalonyl-CoA. (R)-Methylmalonyl-CoA <=> (S)-Methylmalonyl-CoA (R02765, EC 5.1.99.1). Catalysed by methylmalonyl-CoA/ethylmalonyl-CoA epimerase: MCEE (128915041).
3. (R)-Methylmalonyl-CoA <=> Succinyl-CoA (R00833, EC 5.4.99.2). Catalysed by methylmalonyl-CoA mutase: MMUT (128907608).

Malonate semialdehyde pathway, propanoyl-CoA => acetyl-CoA (module M00013, partly present)
1. Propanoyl-CoA <=> Propenoyl-CoA. Electron-transferring flavoprotein + Propanoyl-CoA <=> Reduced electron-transferring flavoprotein + Propenoyl-CoA (R04432, EC 1.3.8.1). Catalysed by butyryl-CoA dehydrogenase: ACADS (128917300). Alternatively: Propanoyl-CoA + Oxygen <=> Propenoyl-CoA + Hydrogen peroxide (R12356, EC 1.3.3.6). Catalysed by acyl-CoA oxidase: ACOX3 (128910030), ACOX1 (128917791).
2. Propenoyl-CoA <=> 3-Hydroxypropionyl-CoA. 3-Hydroxypropionyl-CoA <=> Propenoyl-CoA + H2O (R03045, EC 4.2.1.17). Catalysed by enoyl-CoA hydratase: ECHS1 (128910994); enoyl-CoA hydratase / 3-hydroxyacyl-CoA dehydrogenase / 3,2-trans-enoyl-CoA isomerase: EHHADH (128911683); enoyl-CoA hydratase / long-chain 3-hydroxyacyl-CoA dehydrogenase: HADHA (128906713).
3. 3-Hydroxypropionyl-CoA => 3-Hydroxypropanoate. 3-Hydroxypropanoate + CoA <=> 3-Hydroxypropionyl-CoA + H2O (R03158, EC 3.1.2.4). Catalysed by 3-hydroxyisobutyryl-CoA hydrolase: HIBCH (128913186).
4. 3-Hydroxypropanoate <=> 3-Oxopropanoate. Reaction R01608. No gene is listed for this step.
5. 3-Oxopropanoate => Acetyl-CoA. 3-Oxopropanoate + CoA + NAD+ <=> Acetyl-CoA + CO2 + NADH + H+ (R00705, EC 1.2.1.18, 1.2.1.27). Catalysed by malonate-semialdehyde dehydrogenase (acetylating) / methylmalonate-semialdehyde dehydrogenase: ALDH6A1 (128909683). Alternatively: 3-Oxopropanoate + CoA + NADP+ <=> Acetyl-CoA + CO2 + NADPH + H+ (R00706, EC 1.2.1.18). Catalysed by malonate-semialdehyde dehydrogenase (acetylating) / methylmalonate-semialdehyde dehydrogenase: ALDH6A1.

Further reactions
* Propanoyl-CoA <=> Propionyladenylate. Propionyladenylate + CoA <=> AMP + Propanoyl-CoA (R00926, EC 6.2.1.1, 6.2.1.17). Catalysed by acetyl-CoA synthetase: ACSS1 (128907028), 128909082, ACSS2 (128916480); propionyl-CoA synthetase: ACSS3 (128911780).
* Propionyladenylate <=> Propanoate. ATP + Propanoate <=> Diphosphate + Propionyladenylate (R01354, EC 6.2.1.1, 6.2.1.17). Catalysed by acetyl-CoA synthetase: ACSS1, 128909082, ACSS2; propionyl-CoA synthetase: ACSS3.
* Thiamin diphosphate + 2-Oxobutanoate => 2-(alpha-Hydroxypropyl)thiamine diphosphate. 2-Oxobutanoate + Thiamin diphosphate <=> 2-(alpha-Hydroxypropyl)thiamine diphosphate + CO2 (R10996, EC 1.2.4.4). Catalysed by 2-oxoisovalerate dehydrogenase E1 component subunit alpha: BCKDHA (128903639); 2-oxoisovalerate dehydrogenase E1 component subunit beta: BCKDHB (128906718).
* 2-(alpha-Hydroxypropyl)thiamine diphosphate + Enzyme N6-(lipoyl)lysine <=> Enzyme N6-(S-propyldihydrolipoyl)lysine + Thiamin diphosphate (R10997, EC 1.2.4.4). Catalysed by 2-oxoisovalerate dehydrogenase E1 component subunit alpha: BCKDHA; 2-oxoisovalerate dehydrogenase E1 component subunit beta: BCKDHB.
* Enzyme N6-(S-propyldihydrolipoyl)lysine => Enzyme N6-(dihydrolipoyl)lysine + Propanoyl-CoA. Propanoyl-CoA + Enzyme N6-(dihydrolipoyl)lysine <=> CoA + Enzyme N6-(S-propyldihydrolipoyl)lysine (R10998, EC 2.3.1.168). Catalysed by 2-oxoisovalerate dehydrogenase E2 component (dihydrolipoyl transacylase): DBT (128914190).
* Enzyme N6-(dihydrolipoyl)lysine => Enzyme N6-(lipoyl)lysine. Enzyme N6-(dihydrolipoyl)lysine + NAD+ <=> Enzyme N6-(lipoyl)lysine + NADH + H+ (R07618, EC 1.8.1.4). Catalysed by dihydrolipoyl dehydrogenase: DLD (128910468).
* beta-Alanine <=> 3-Oxopropanoate. beta-Alanine + 2-Oxoglutarate <=> 3-Oxopropanoate + L-Glutamate (R00908, EC 2.6.1.19). Catalysed by 4-aminobutyrate aminotransferase / (S)-3-amino-2-methylpropionate transaminase: ABAT (128914302).
* Acetyl-CoA => Malonyl-CoA. ATP + Acetyl-CoA + HCO3- <=> ADP + Orthophosphate + Malonyl-CoA (R00742, EC 6.4.1.2). Catalysed by acetyl-CoA carboxylase / biotin carboxylase 2: ACACB (128917225); acetyl-CoA carboxylase / biotin carboxylase 1: ACACA (128912648).
* Malonyl-CoA => Acetyl-CoA. Malonyl-CoA <=> Acetyl-CoA + CO2 (R00233, EC 4.1.1.9). Catalysed by malonyl-CoA decarboxylase: MLYCD (128909010).
* (S)-Methylmalonyl-CoA => Propanoyl-CoA. (S)-Methylmalonyl-CoA <=> Propanoyl-CoA + CO2 (R00923, EC 4.1.1.-). Catalysed by ethylmalonyl-CoA/methylmalonyl-CoA decarboxylase: ECHDC1 (128907311).
* (S)-Methylmalonate semialdehyde => Propanoyl-CoA. (S)-Methylmalonate semialdehyde + CoA + NAD+ <=> Propanoyl-CoA + CO2 + NADH + H+ (R00935, EC 1.2.1.27). Catalysed by malonate-semialdehyde dehydrogenase (acetylating) / methylmalonate-semialdehyde dehydrogenase: ALDH6A1.
* Succinate <=> Succinyl-CoA. GTP + Succinate + CoA <=> GDP + Orthophosphate + Succinyl-CoA (R00432, EC 6.2.1.4). Catalysed by succinyl-CoA synthetase alpha subunit: SUCLG1 (128910201); succinyl-CoA synthetase beta subunit: SUCLG2 (128915572), SUCLA2 (128904464).
* 2-Hydroxybutanoic acid <=> 2-Oxobutanoate. 2-Hydroxybutanoic acid + NAD+ <=> 2-Oxobutanoate + NADH + H+ (R01000, EC 1.1.1.27). Catalysed by L-lactate dehydrogenase: LDHA (128908348), LDHB (128904063).

Compounds on the reference map, across all species
Acetyl-CoA; Succinate; Thiamin diphosphate; Malonyl-CoA; Succinyl-CoA; beta-Alanine; Propanoyl-CoA; 2-Oxobutanoate; Glycerone phosphate; Propanoate; (S)-Lactate; 3-Oxopropanoate; (S)-Lactaldehyde; Propanal; Acrylic acid; Methylglyoxal; Propane-1,2-diol; (S)-Methylmalonyl-CoA; Propynoate; Lactoyl-CoA; Propenoyl-CoA; 3-Hydroxypropanoate; (R)-Methylmalonyl-CoA; Methylmalonate; 2-Methylcitrate; beta-Alanyl-CoA; Propanoyl phosphate; (Z)-But-2-ene-1,2,3-tricarboxylate; (2S,3R)-3-Hydroxybutane-1,2,3-tricarboxylate; Hydroxyacetone; 3-Hydroxypropionyl-CoA; Propane-1-ol; Propionyladenylate; 2-Hydroxybutanoic acid; 3-Oxopropionyl-CoA; (S)-Methylmalonate semialdehyde; Enzyme N6-(lipoyl)lysine; Enzyme N6-(dihydrolipoyl)lysine; 2-(alpha-Hydroxypropyl)thiamine diphosphate; Enzyme N6-(S-propyldihydrolipoyl)lysine; 2-Methyl-trans-aconitate

Modules complete in this genome
* Propanoyl-CoA metabolism, propanoyl-CoA => succinyl-CoA (M00741)

Related pathways
* Glycolysis / Gluconeogenesis; Citrate cycle (TCA cycle); Glycine, serine and threonine metabolism; Cysteine and methionine metabolism; Valine, leucine and isoleucine degradation; beta-Alanine metabolism; Pyruvate metabolism; Pantothenate and CoA biosynthesis
